One subsystem of Path2Models BMID000000141184, a genome-scale metabolic model of Hyphomicrobium sp. (strain MC1): 17 reactions and 33 genes.
The model assigns no subsystems; reactions are grouped by the KEGG pathway of their KEGG reaction, so a group may be only a fragment of its pathway. Arrows are two-way because the pipeline did not curate directions.

- ATP + L-aspartate(1-) <-> 4-phosphonato-L-aspartic acid(2-) + ADP in the intracellular. ATP:L-aspartate 4-phosphotransferase (EC 2.7.2.4), encoded by HYPMC_4903 or MetaCyc_GJ7O_4919_MONOMER.
- H(+) + 4-phosphonato-L-aspartic acid(2-) + NADPH <-> L-aspartate 4-semialdehyde + NADP(+) + phosphate in the intracellular. L-Aspartate-4-semialdehyde:NADP+ oxidoreductase (phosphorylating) (EC 1.2.1.11), encoded by HYPMC_4629 or MetaCyc_GJ7O_4641_MONOMER.
- H(+) + NADH(2-) + L-aspartate 4-semialdehyde <-> L-homoserine zwitterion + NAD(+) in the intracellular. L-Homoserine:NAD+ oxidoreductase (EC 1.1.1.3), encoded by HYPMC_2499.
- H(+) + L-aspartate 4-semialdehyde + NADPH <-> L-homoserine zwitterion + NADP(+) in the intracellular. L-homoserine:NADP+ oxidoreductase (EC 1.1.1.3), encoded by HYPMC_2499 or MetaCyc_GJ7O_2502_MONOMER.
- H(+) + NADPH + (S)-2,3-dihydrodipicolinate <-> (S)-2,3,4,5-tetrahydrodipicolinate(2-) + NADP(+) in the intracellular. 2,3,4,5-Tetrahydrodipicolinate:NADP+ oxidoreductase (EC 1.3.1.26), encoded by HYPMC_4636.
- H(+) + NADH(2-) + (S)-2,3-dihydrodipicolinate <-> (S)-2,3,4,5-tetrahydrodipicolinate(2-) + NAD(+) in the intracellular. 2,3,4,5-Tetrahydrodipicolinate:NAD+ oxidoreductase (EC 1.3.1.26), encoded by HYPMC_4636.
- H2O + (S)-2,3,4,5-tetrahydrodipicolinate(2-) + succinyl-CoA(5-) <-> CoA + L-2-succinylamino-6-oxoheptanedioate(3-) in the intracellular. Succinyl-CoA:2,3,4,5-tetrahydropyridine-2,6-dicarboxylate N-succinyltransferase (EC 2.3.1.117), encoded by HYPMC_0042.
- L-2-succinylamino-6-oxoheptanedioate(3-) + L-glutamate <-> N-(3-carboxylatopropionyl)-LL-2,6-diaminopimelate(2-) + 2-oxoglutarate in the intracellular. N-Succinyl-L-2,6-diaminoheptanedioate:2-oxoglutarate amino-transferase (EC 2.6.1.17), encoded by HYPMC_0025 or MetaCyc_GJ7O_20_MONOMER.
- H2O + 2-oxoglutarate + acetyl-CoA(4-) <-> H(+) + (2R)-homocitrate + CoA in the intracellular. acetyl-CoA:2-oxoglutarate C-acetyltransferase (thioester-hydrolysing, carboxymethyl forming) (EC 2.3.3.14, 4.1.3.21), encoded by HYPMC_3635 or MetaCyc_GJ7O_3643_MONOMER.
- H2O + but-1-ene-1,2,4-tricarboxylate <-> (2R)-homocitrate in the intracellular. 2-Hydroxybutane-1,2,4-tricarboxylate hydro-lyase (EC 4.2.1.114, 4.2.1.36, 4.2.1.79), encoded by HYPMC_4584.
- succinate(2-) + (2S,6S)-2,6-diaminopimelic acid dizwitterion <-> N-(3-carboxylatopropionyl)-LL-2,6-diaminopimelate(2-) + H2O in the intracellular. N-Succinyl-LL-2,6-diaminoheptanedioate amidohydrolase (EC 3.5.1.18), encoded by HYPMC_0040 or HYPMC_2233 or MetaCyc_GJ7O_3551_MONOMER or MetaCyc_GJ7O_36_MONOMER or MetaCyc_GJ7O_2236_MONOMER.
- H(+) + H2O + (S)-2,3,4,5-tetrahydrodipicolinate(2-) <-> (S)-2-amino-6-oxopimelate in the intracellular. R04336 (EC 3.5.99.-), no gene assigned.
- pyruvate + L-aspartate 4-semialdehyde <-> H(+) + H2O + (4S)-4-hydroxy-2,3,4,5-tetrahydro-(2S)-dipicolinate in the intracellular. L-aspartate-4-semialdehyde hydro-lyase [adding pyruvate and cyclizing; (2S,4S)-4-hydroxy-2,3,4,5-tetrahydrodipicolinate-forming] (EC 4.3.3.-, 4.3.3.7), encoded by HYPMC_0235 or HYPMC_1166 or MetaCyc_GJ7O_158_MONOMER or MetaCyc_GJ7O_226_MONOMER or MetaCyc_GJ7O_1169_MONOMER or MetaCyc_GJ7O_3394_MONOMER.
- H(+) + UDP-N-acetylmuramoyl-L-alanyl-D-glutamyl-6-carboxy-L-lysyl-D-alanyl-D-alanine + ADP + phosphate <-> UDP-N-acetylmuramoyl-L-alanyl-D-gamma-glutamyl-meso-2,6-diaminoheptanedioate(4-) + ATP + D-alanyl-D-alanine in the intracellular. UDP-N-acetylmuramoyl-L-alanyl-D-glutamyl-meso-2,6-diaminoheptanedioate:D-alanyl-D-alanine ligase(ADP-forming) (EC 6.3.2.10, 6.3.2.15), encoded by HYPMC_0332 or MetaCyc_GJ7O_324_MONOMER.
- H(+) + UDP-N-acetylmuramoyl-L-alanyl-D-gamma-glutamyl-meso-2,6-diaminoheptanedioate(4-) + ADP + phosphate <-> ATP + meso-2,6-diaminopimelic acid dizwitterion + UDP-N-acetylmuramoyl-L-alanyl-D-glutamate(4-) in the intracellular. UDP-N-acetylmuramoyl-L-alanyl-D-glutamate:(L)-meso-2,6-diaminoheptanedioate gamma-ligase (ADP-forming) (EC 6.3.2.13), encoded by HYPMC_0331 or MetaCyc_GJ7O_323_MONOMER.
- (2S,6S)-2,6-diaminopimelic acid dizwitterion <-> meso-2,6-diaminopimelic acid dizwitterion in the intracellular. LL-2,6-Diaminoheptanedioate 2-epimerase (EC 5.1.1.7), encoded by HYPMC_4623 or MetaCyc_GJ7O_4635_MONOMER.
- H(+) + meso-2,6-diaminopimelic acid dizwitterion <-> CO(2) + L-lysinium(1+) in the intracellular. meso-2,6-diaminoheptanedioate carboxy-lyase (L-lysine-forming) (EC 4.1.1.20), encoded by HYPMC_0047 or MetaCyc_GJ7O_2312_MONOMER or MetaCyc_GJ7O_43_MONOMER.

Genes: HYPMC_4903, MetaCyc_GJ7O_4919_MONOMER, HYPMC_4629, MetaCyc_GJ7O_4641_MONOMER, HYPMC_2499, MetaCyc_GJ7O_2502_MONOMER, HYPMC_0332, MetaCyc_GJ7O_324_MONOMER, HYPMC_0235, HYPMC_1166, MetaCyc_GJ7O_158_MONOMER, MetaCyc_GJ7O_226_MONOMER, MetaCyc_GJ7O_1169_MONOMER, MetaCyc_GJ7O_3394_MONOMER, HYPMC_4636, HYPMC_0042, HYPMC_0025, MetaCyc_GJ7O_20_MONOMER, HYPMC_0040, HYPMC_2233, MetaCyc_GJ7O_3551_MONOMER, MetaCyc_GJ7O_36_MONOMER, MetaCyc_GJ7O_2236_MONOMER, HYPMC_4623, MetaCyc_GJ7O_4635_MONOMER, HYPMC_0047, MetaCyc_GJ7O_2312_MONOMER, MetaCyc_GJ7O_43_MONOMER, HYPMC_3635, MetaCyc_GJ7O_3643_MONOMER, HYPMC_0331, MetaCyc_GJ7O_323_MONOMER, HYPMC_4584

Subsystem: Lysine biosynthesis